Organism: Alkalibacterium subtropicum. Proteins placed by automatic annotation (unreviewed entries).

Member: mannonate dehydratase (EC 4.2.1.8). Genes: uxuA (SAMN04488102_10250, A0A1I1FCB5)
  D-mannonate = 2-dehydro-3-deoxy-D-gluconate + H2O [RHEA:20097]
Member: glucuronate isomerase (EC 5.3.1.12). Genes: uxaC (SAMN04488102_10251, A0A1I1FHJ7)
  aldehydo-D-galacturonate = keto-D-tagaturonate [RHEA:27702]
  D-glucuronate = D-fructuronate [RHEA:13049]

Pathway: pentose and glucuronate interconversion (carbohydrate metabolism) in Alkalibacterium subtropicum.
